Organism: Pisum sativum
Source: MapMan bin assignment (PLAZA 5.0)

Genes assigned to this bin (1):
- Psat2g073000

MapMan bin: Cell cycle organisation > cell cycle control > cyclin-dependent regulation > cyclin-dependent protein kinase complex > catalytic component CDKC
Identifier: 13.1.1.2.3
Parent bin: Cell cycle organisation > cell cycle control > cyclin-dependent regulation > cyclin-dependent protein kinase complex
